DNA replication in Algimonas arctica

Class: Genetic information processing. Proteins placed by automatic annotation (unreviewed entries).

Member: ribonucleoside-diphosphate reductase (EC 1.17.4.1). Genes: GCM10009069_11050 (A0A8J3CRA6), GCM10009069_19800 (A0A8J3CRK4)
  a 2'-deoxyribonucleoside 5'-diphosphate + [thioredoxin]-disulfide + H2O = a ribonucleoside 5'-diphosphate + [thioredoxin]-dithiol [RHEA:23252]
